MapMan bin: Protein modification > phosphorylation > CAMK protein kinase superfamily
Species: Zostera marina
Database: MapMan bin assignment (PLAZA 5.0)
Identifier: 18.4.5
Parent bin: Protein modification > phosphorylation
Child terms with annotated genes: Protein modification > phosphorylation > CAMK protein kinase superfamily > SNF1-related SnRK1 kinase complex (15); Protein modification > phosphorylation > CAMK protein kinase superfamily > SNF1-related protein kinase (SnRK2) (4); Protein modification > phosphorylation > CAMK protein kinase superfamily > SNF1-related protein kinase (SnRK3) (18); Protein modification > phosphorylation > CAMK protein kinase superfamily > protein kinase (CDPK) (4); Protein modification > phosphorylation > CAMK protein kinase superfamily > protein kinase (CRK) (4); Protein modification > phosphorylation > CAMK protein kinase superfamily > PEP carboxylase kinase (PPCK) (2); Protein modification > phosphorylation > CAMK protein kinase superfamily > protein kinase (GRIK) (2)

Protein modification > phosphorylation > CAMK protein kinase superfamily > SNF1-related SnRK1 kinase complex (15):
Zosma01g11820, Zosma01g24510, Zosma01g32820, Zosma01g33900, Zosma01g42900, Zosma03g09730, Zosma03g16510, Zosma04g16670, Zosma04g18940, Zosma04g21400, Zosma05g05770, Zosma05g14740, Zosma06g16550, Zosma06g25600, Zosma06g29410

Protein modification > phosphorylation > CAMK protein kinase superfamily > SNF1-related protein kinase (SnRK2) (4):
Zosma01g42330 Zosma02g04930 Zosma03g02850 Zosma05g11640

Protein modification > phosphorylation > CAMK protein kinase superfamily > SNF1-related protein kinase (SnRK3) (18):
- Zosma01g04280
- Zosma01g07720
- Zosma01g17590
- Zosma01g32850
- Zosma02g20830
- Zosma02g22050
- Zosma02g22070
- Zosma03g02040
- Zosma03g06400
- Zosma03g14160
- Zosma03g17770
- Zosma03g23610
- Zosma03g36420
- Zosma05g19500
- Zosma05g26930
- Zosma06g15970
- Zosma06g21350
- Zosma851g00030

Protein modification > phosphorylation > CAMK protein kinase superfamily > protein kinase (CDPK) (4):
Zosma01g26440 Zosma03g10680 Zosma03g21880 Zosma05g27830

Protein modification > phosphorylation > CAMK protein kinase superfamily > protein kinase (CRK) (4):
- Zosma01g33080
- Zosma03g26200
- Zosma04g20030
- Zosma06g21820

Protein modification > phosphorylation > CAMK protein kinase superfamily > PEP carboxylase kinase (PPCK) (2):
- Zosma01g39010
- Zosma06g28810

Protein modification > phosphorylation > CAMK protein kinase superfamily > protein kinase (GRIK) (2):
Zosma01g10440, Zosma03g06760
